Organism: Pseudooceanicola pacificus. Proteins placed by automatic annotation (unreviewed entries).

Sub-pathway: malonyl-CoA from acetyl-CoA
Step 1 of 1: biotin carboxylase (EC 6.3.4.14). Genes: accC (GLS40_07775, A0A844WB06)
  N(6)-biotinyl-L-lysyl-[protein] + hydrogencarbonate + ATP = N(6)-carboxybiotinyl-L-lysyl-[protein] + ADP + phosphate + H(+) [RHEA:13501]
Step 1 of 1: acetyl-CoA carboxytransferase (EC 2.1.3.15). Genes: accA (GLS40_01415, A0A844VY90)
  N(6)-carboxybiotinyl-L-lysyl-[protein] + acetyl-CoA = N(6)-biotinyl-L-lysyl-[protein] + malonyl-CoA [RHEA:54728]

Pathway: malonyl-CoA biosynthesis (lipid metabolism) in Pseudooceanicola pacificus.
